Glycolysis in Acetoanaerobium noterae

Class: Carbohydrate degradation. Proteins placed by automatic annotation (unreviewed entries).

Sub-pathway: D-glyceraldehyde 3-phosphate and glycerone phosphate from D-glucose
Step 2 of 4: glucose-6-phosphate isomerase (EC 5.3.1.9). Genes: pgi (SAMN02745120_1794, A0A1T5BQG6)
  alpha-D-glucose 6-phosphate = beta-D-fructose 6-phosphate [RHEA:11816]
Step 3 of 4: diphosphate--fructose-6-phosphate 1-phosphotransferase (EC 2.7.1.90). Genes: pfp (SAMN02745120_1483, A0A1T5BAL1)
  beta-D-fructose 6-phosphate + diphosphate = beta-D-fructose 1,6-bisphosphate + phosphate + H(+) [RHEA:13613]
Step 3 of 4: 6-phosphofructokinase (EC 2.7.1.11). Genes: pfkA (SAMN02745120_0369, A0A1T4ZTA9)
  beta-D-fructose 6-phosphate + ATP = beta-D-fructose 1,6-bisphosphate + ADP + H(+) [RHEA:16109]

Sub-pathway: D-glyceraldehyde 3-phosphate from glycerone phosphate
Step 1 of 1: triose-phosphate isomerase (EC 5.3.1.1). Genes: tpiA (SAMN02745120_1753, A0A1T5BNT0)
  D-glyceraldehyde 3-phosphate = dihydroxyacetone phosphate [RHEA:18585]

Sub-pathway: pyruvate from D-glyceraldehyde 3-phosphate
Step 2 of 5: phosphoglycerate kinase (EC 2.7.2.3). Genes: pgk (SAMN02745120_1754, A0A1T5BNH3)
  (2R)-3-phosphoglycerate + ATP = (2R)-3-phospho-glyceroyl phosphate + ADP [RHEA:14801]
Step 3 of 5: phosphoglycerate mutase (2,3-diphosphoglycerate-dependent) (EC 5.4.2.11); phosphoglycerate mutase (2,3-diphosphoglycerate-independent) (EC 5.4.2.12). Genes: gpmI (SAMN02745120_1752, A0A1T5BNA2)
  (2R)-2-phosphoglycerate = (2R)-3-phosphoglycerate [RHEA:15901]
Step 4 of 5: phosphopyruvate hydratase (EC 4.2.1.11). Genes: eno (SAMN02745120_1751, A0A1T5BN77)
  (2R)-2-phosphoglycerate = phosphoenolpyruvate + H2O [RHEA:10164]
Step 5 of 5: pyruvate kinase (EC 2.7.1.40). Genes: SAMN02745120_0368 (A0A1T4ZTB1)
  pyruvate + ATP = phosphoenolpyruvate + ADP + H(+) [RHEA:18157]
